[NiFe] hydrogenase maturation in Zooshikella ganghwensis

Class: Protein modification. Proteins placed by automatic annotation (unreviewed entries).

Member. Genes: hypF (B9G39_11990, A0A4V1INL1)
  C-terminal L-cysteinyl-[HypE protein] + carbamoyl phosphate + ATP + H2O = C-terminal S-carboxamide-L-cysteinyl-[HypE protein] + AMP + phosphate + diphosphate + H(+) [RHEA:55636]
